Pathway: Fructose and mannose metabolism - Mesomycoplasma hyopneumoniae 232
KEGG pathway mhy00051
Organism: Mesomycoplasma hyopneumoniae 232 (Prokaryotes > Bacteria > Mycoplasmatota > Mesomycoplasma)
Projected from a reference pathway through KEGG orthologs, so not all of it need apply to this organism.
Class: Metabolism > Carbohydrate metabolism

Reactions
D-Fructose 6-phosphate <=> D-Mannose 6-phosphate. D-Mannose 6-phosphate <=> D-Fructose 6-phosphate (R00772, EC 5.3.1.8). Catalysed by mannose-6-phosphate isomerase: pmi (mhp492).
D-Fructose 6-phosphate => D-Fructose 1,6-bisphosphate. ATP + D-Fructose 6-phosphate <=> ADP + D-Fructose 1,6-bisphosphate (R00756, EC 2.7.1.11). Catalysed by 6-phosphofructokinase 1: pfkA (mhp269).
D-Fructose 1,6-bisphosphate <=> D-Glyceraldehyde 3-phosphate. D-Fructose 1,6-bisphosphate <=> Glycerone phosphate + D-Glyceraldehyde 3-phosphate (R01068, EC 4.1.2.13). Catalysed by fructose-bisphosphate aldolase, class II: fba (mhp014), mhp589.
D-Glyceraldehyde 3-phosphate <=> Glycerone phosphate (R01015, EC 5.3.1.1). Catalysed by triosephosphate isomerase (TIM): tpiA (mhp277).
D-Fructose 1-phosphate <=> Glycerone phosphate + D-Glyceraldehyde (R02568, EC 4.1.2.13). Catalysed by fructose-bisphosphate aldolase, class II: fba, mhp589.
D-Fructose => D-Fructose 1-phosphate. Protein N(pi)-phospho-L-histidine + D-Fructose <=> Protein histidine + D-Fructose 1-phosphate (R03232, EC 2.7.1.202). Catalysed by fructose PTS system EIIBC or EIIC component: mhp490.
D-Allose 6-phosphate <=> D-Allulose 6-phosphate (R09030, EC 5.3.1.6). Catalysed by ribose 5-phosphate isomerase B: mhp594.
D-Mannitol 1-phosphate <=> D-Fructose 6-phosphate. D-Mannitol 1-phosphate + NAD+ <=> D-Fructose 6-phosphate + NADH + H+ (R00758, EC 1.1.1.17). Catalysed by mannitol-1-phosphate 5-dehydrogenase: mtlD (mhp568).
Mannitol => D-Mannitol 1-phosphate. Protein N(pi)-phospho-L-histidine + Mannitol <=> Protein histidine + D-Mannitol 1-phosphate (R02704, EC 2.7.1.197). Catalysed by mannitol PTS system EIIA component: mtlF (mhp567); mannitol PTS system EIICBA or EIICB component: mtlA (mhp569).
